Pathway: Sulfoquinovose metabolism - Sphingomonas sp. KC8
KEGG pathway spkc00566
Organism: Sphingomonas sp. KC8 (Prokaryotes > Bacteria > Alphaproteobacteria > Sphingomonas)
Genes are placed on KEGG's reference pathway by orthology. The organism may not use every step.

## Reactions
- (2S)-3-Sulfolactaldehyde => (2S)-2,3-Dihydroxypropane-1-sulfonate. (2S)-2,3-Dihydroxypropane-1-sulfonate + NAD+ <=> (2S)-3-Sulfolactaldehyde + NADH + H+ (R10719, EC 1.1.1.373). Catalysed by 4-hydroxybutyrate dehydrogenase / sulfolactaldehyde 3-reductase: KC8_02205.
- (2R)-3-Sulfolactate <=> 3-Sulfopyruvate. (2R)-3-Sulfolactate + NAD+ <=> 3-Sulfopyruvate + NADH + H+ (R07136, EC 1.1.1.37). Catalysed by malate dehydrogenase: KC8_17990.
